Pathway: Mismatch repair - Halorussus salilacus
KEGG pathway hayc03430
Organism: Halorussus salilacus (Prokaryotes > Archaea > Methanobacteriota > Halorussus)
Derived from the reference map by orthology, which does not show that the pathway is active here.
Class: Genetic Information Processing > Replication and repair

Genes
- mutS (NGM10_05990): DNA mismatch repair protein MutS [K03555]
- mutS (NGM10_06835): DNA mismatch repair protein MutS [K03555]
- NGM10_07525: helix-hairpin-helix domain-containing protein [K07456]
- NGM10_15895: DNA mismatch repair protein [K07456]
- mutL (NGM10_06820): DNA mismatch repair endonuclease MutL [K03572]
- NGM10_06225: ATP-dependent helicase [K03657; EC 5.6.2.4]
- NGM10_17665: ATP-dependent helicase [K03657; EC 5.6.2.4]
- NGM10_08690: DHH family phosphoesterase [K07462; EC 3.1.-.-]
- ligA (NGM10_09875): NAD-dependent DNA ligase LigA [K01972; EC 6.5.1.2]
- NGM10_07470: DNA polymerase sliding clamp [K04802]
- NGM10_07280: single-stranded DNA binding protein [K07466]
- NGM10_03660: ATP-dependent DNA ligase [K10747; EC 6.5.1.1, 6.5.1.6, 6.5.1.7]
